ADP-L-glycero-beta-D-manno-heptose biosynthesis in Pseudomonas saudiphocaensis

Class: Nucleotide-sugar biosynthesis. Proteins placed by automatic annotation (unreviewed entries).

Sub-pathway: ADP-L-glycero-beta-D-manno-heptose from D-glycero-beta-D-manno-heptose 7-phosphate
Step 3 of 4: D-glycero-beta-D-manno-heptose 1-phosphate adenylyltransferase (EC 2.7.7.70); D-glycero-beta-D-manno-heptose-7-phosphate kinase (EC 2.7.1.167). Genes: rfaE (BN1079_01962, A0A078LQ32)
  D-glycero-beta-D-manno-heptose 1-phosphate + ATP + H(+) = ADP-D-glycero-beta-D-manno-heptose + diphosphate [RHEA:27465]
  D-glycero-beta-D-manno-heptose 7-phosphate + ATP = D-glycero-beta-D-manno-heptose 1,7-bisphosphate + ADP + H(+) [RHEA:27473]
